AGORA2 Collinsella aerofaciens ERR2230112: Beta-alanine metabolism
Organism: Collinsella aerofaciens ERR2230112
3 reactions and 2 genes.

1. Aminobutyraldehyde Dehydrogenase, EC 1.2.1.-, 1.2.1.19, 1.2.1.3
   4-Aminobutanal + H2O + NAD+ -> 4-Aminobutanoate + 2 H+ + NADH  (cytosol)
   Genes: ERR2230112.contigs.RAST.CDS.686 or ERR2230112.contigs.RAST.CDS.669

2. 4-Aminobutyraldehyde:nad[c]+ oxidoreductase, EC 1.2.1.3
   4-Aminobutanal + H2O + NADP+ <-> 4-Aminobutanoate + 2 H+ + NADPH  (cytosol)
   Genes: ERR2230112.contigs.RAST.CDS.669 or ERR2230112.contigs.RAST.CDS.686

3. Beta-Aminopropion Aldehyde:NAD+ Oxidoreductase
   beta-Aminopropion aldehyde + H2O + NAD+ -> beta-alanine + 2 H+ + NADH  (cytosol)
   Genes: ERR2230112.contigs.RAST.CDS.669 or ERR2230112.contigs.RAST.CDS.686

Genes: ERR2230112.contigs.RAST.CDS.686, ERR2230112.contigs.RAST.CDS.669